MapMan bin: Protein homeostasis > ubiquitin-proteasome system > 26S proteasome > 20S core particle > beta-type components > component beta type-7
Species: Beta vulgaris
Database: MapMan bin assignment (PLAZA 5.0)
Identifier: 19.2.5.1.2.7
Parent bin: Protein homeostasis > ubiquitin-proteasome system > 26S proteasome > 20S core particle > beta-type components

Genes assigned to this bin (1):
- EL10Ac3g05859
